MapMan bin: RNA biosynthesis > RNA polymerase II-dependent transcription > transcription co-activation > MEDIATOR complex > head module > component MED6
Species: Lotus japonicus
Database: MapMan bin assignment (PLAZA 5.0)
Identifier: 15.3.4.4.1.1
Parent bin: RNA biosynthesis > RNA polymerase II-dependent transcription > transcription co-activation > MEDIATOR complex > head module

Genes assigned to this bin (2):
- Lj3g0005277
- Lj3g0016976
